EMBL GEMs Belliella pelovolcani DSM 46698: Transport
Organism: Belliella pelovolcani DSM 46698
49 reactions and 23 genes.
The model file names no subsystems; reactions are grouped by the subsystem or pathway that their identifiers have in BiGG, VMH, KEGG or MetaCyc, so a group may be only a fragment of its pathway.

reaction | equation | compartment | EC | gene rule | PMID
2 Phosphoglycolate transport inout via proton symport | H+ [extracellular space] + 2-Phosphoglycolate [extracellular space] <-> 2-Phosphoglycolate [cytosol] + H+ [cytosol] | several | - | - | -
L-arabinose transport via proton symport | L-Arabinose [extracellular space] + H+ [extracellular space] <-> L-Arabinose [cytosol] + H+ [cytosol] | several | - | WP_076502433.1 | -
L aspartate reversible transport via proton symport | L-Aspartate [extracellular space] + H+ [extracellular space] <-> L-Aspartate [cytosol] + H+ [cytosol] | several | - | WP_076498603.1 | -
Calcium efflux  via ABC system | ATP [cytosol] + Calcium [cytosol] + H2O [cytosol] -> ADP [cytosol] + H+ [cytosol] + Phosphate [cytosol] + Calcium [extracellular space] | several | 3.6.3, 3.6.3.8 | WP_076502695.1 | -
Cadminum transport out via antiport | Cadmium [cytosol] + H+ [extracellular space] + Potassium [extracellular space] -> H+ [cytosol] + Potassium [cytosol] + Cadmium [extracellular space] | several | - | WP_076502635.1 | -
Citrate transport in via Ni complex | Citrate [extracellular space] + H+ [extracellular space] + Nickel [extracellular space] -> Citrate [cytosol] + H+ [cytosol] + Nickel [cytosol] | several | - | - | -
Cobalt (Co+2) transport via diffusion (extracellular to cytoplasm) | Co2+ [cytosol] <-> Co2+ [extracellular space] | several | - | WP_076499232.1 | -
Copper export via ATPase | ATP [cytosol] + Cu2+ [cytosol] + H2O [cytosol] -> ADP [cytosol] + H+ [cytosol] + Phosphate [cytosol] + Cu2+ [extracellular space] | several | 3.6.3.4 | WP_076502589.1 | -
Cytidine transport in via proton symport | Cytidine [extracellular space] + H+ [extracellular space] -> Cytidine [cytosol] + H+ [cytosol] | several | - | WP_076502668.1 | -
D-alanine transport via proton symport | D-Alanine [extracellular space] + H+ [extracellular space] <-> D-Alanine [cytosol] + H+ [cytosol] | several | - | WP_076501972.1 | -
Dodecanoate transport via proton symport | Dodecanoate (n-C12:0) [periplasm] + H+ [periplasm] -> Dodecanoate (n-C12:0) [cytosol] + H+ [cytosol] | several | - | - | -
D-serine transport via proton symport | H+ [extracellular space] + D-Serine [extracellular space] <-> H+ [cytosol] + D-Serine [cytosol] | several | - | WP_076501972.1 | -
Iron (II) transport via ABC system | ATP [cytosol] + H2O [cytosol] + Fe2+ [extracellular space] -> ADP [cytosol] + Fe2+ [cytosol] + H+ [cytosol] + Phosphate [cytosol] | several | - | WP_076497505.1 or WP_076502624.1 | -
Iron  III  dicitrate transport via ABC system | ATP [cytosol] + H2O [cytosol] + 2 Citrate [extracellular space] + Fe3+ [extracellular space] -> ADP [cytosol] + 2 Citrate [cytosol] + Fe3+ [cytosol] + H+ [cytosol] + Phosphate [cytosol] | several | - | WP_076499695.1 | -
Folate transport via proton simport | H+ [extracellular space] + Folate [extracellular space] <-> H+ [cytosol] + Folate [cytosol] | several | - | - | -
D-fructose transport in via proton symport (periplasm) | D-Fructose [periplasm] + H+ [periplasm] -> D-Fructose [cytosol] + H+ [cytosol] | several | - | WP_076502433.1 | -
D galactose transport in via proton symport | D-Galactose [extracellular space] + H+ [extracellular space] -> D-Galactose [cytosol] + H+ [cytosol] | several | - | WP_076502433.1 | -
Galactitol transport via PEP:Pyr PTS | Phosphoenolpyruvate [cytosol] + Galactitol [extracellular space] -> Galactitol 1-phosphate [cytosol] + Pyruvate [cytosol] | several | - | - | -
Glucan transport via ATP transporter | ATP [cytosol] + H2O [cytosol] + Beta-1,3/1,4-glucan (Barley, n=6, Glc beta1->3,4 Glc) [extracellular space] -> ADP [cytosol] + H+ [cytosol] + Phosphate [cytosol] + Beta-1,3/1,4-glucan (Barley, n=6, Glc beta1->3,4 Glc) [cytosol] | several | - | - | -
Glucan transport via ATP transporter | ATP [cytosol] + H2O [cytosol] + Beta-1,3/1,4-glucan (Barley, n=4, Glc beta1->3,4 Glc) [extracellular space] -> ADP [cytosol] + H+ [cytosol] + Phosphate [cytosol] + Beta-1,3/1,4-glucan (Barley, n=4, Glc beta1->3,4 Glc) [cytosol] | several | - | - | -
L glutamate transport via proton symport  reversible | L-Glutamate [extracellular space] + H+ [extracellular space] <-> L-Glutamate [cytosol] + H+ [cytosol] | several | - | WP_076498603.1 | -
Na+/glutamate symport | L-Glutamate [extracellular space] + Sodium [extracellular space] -> L-Glutamate [cytosol] + Sodium [cytosol] | several | - | WP_076498603.1 | -
Glycerol transport via uniport (facilitated diffusion) | Glycerol [extracellular space] -> Glycerol [cytosol] | several | - | WP_076501264.1 | -
Hexadecanoate transport via proton symport | H+ [periplasm] + Hexadecanoate (n-C16:0) [periplasm] -> H+ [cytosol] + Hexadecanoate (n-C16:0) [cytosol] | several | - | WP_076497447.1 | -
Hexanesulfonate transport via ABC system | ATP [cytosol] + H2O [cytosol] + Hexanesulfonate [extracellular space] -> ADP [cytosol] + H+ [cytosol] + Phosphate [cytosol] + Hexanesulfonate [cytosol] | several | - | - | -
Inositol transport in via proton symport | H+ [extracellular space] + Myo-Inositol [extracellular space] <-> H+ [cytosol] + Myo-Inositol [cytosol] | several | - | WP_076503070.1 | -
Potassium transport via uniport (facilitated diffusion) | Potassium [extracellular space] -> Potassium [cytosol] | several | - | WP_076497900.1 | -
Malate HNa lactate antiporter | L-Lactate [cytosol] + Sodium [cytosol] + 2 H+ [extracellular space] + L-Malate [extracellular space] -> 2 H+ [cytosol] + L-Malate [cytosol] + L-Lactate [extracellular space] + Sodium [extracellular space] | several | - | WP_076500641.1 | -
MALTHPabc | ATP [cytosol] + H2O [cytosol] + Maltoheptaose [extracellular space] -> ADP [cytosol] + H+ [cytosol] + Maltoheptaose [cytosol] + Phosphate [cytosol] | several | - | - | -
MAN1P transport inout via proton symport | H+ [extracellular space] + D-Mannose 1-phosphate [extracellular space] <-> H+ [cytosol] + D-Mannose 1-phosphate [cytosol] | several | - | - | -
Magnesium transport in/out via permease (no H+) | Magnesium [extracellular space] -> Magnesium [cytosol] | several | - | WP_076499232.1 or WP_076502661.1 | -
Manganese transport in via proton symport | H+ [extracellular space] + Mn2+ [extracellular space] -> H+ [cytosol] + Mn2+ [cytosol] | several | - | WP_076499669.1 | -
Ammonia ireversible transport (periplasm) | H+ [periplasm] + Ammonium [periplasm] -> H+ [cytosol] + Ammonium [cytosol] | several | - | WP_076498461.1 | -
O-antigen unit (O5) translocase | H+ [periplasm] + Undecaprenyl diphosphate galactose-rhamnose-mannose-abequose-acetyl [cytosol] -> H+ [cytosol] + Undecaprenyl diphosphate galactose-rhamnose-mannose-abequose-acetyl [periplasm] | several | - | - | -
O-antigen unit (O5) translocase | Undecaprenyl diphosphate galactose-rhamnose-mannose-abequose-acetyl [periplasm] -> Undecaprenyl diphosphate galactose-rhamnose-mannose-abequose-acetyl [extracellular space] | several | - | - | -
Octadecanoate transport via proton symport | H+ [periplasm] + Octadecanoate (n-C18:0) [periplasm] -> H+ [cytosol] + Octadecanoate (n-C18:0) [cytosol] | several | - | - | -
Octadecenoate transport via proton symport | H+ [periplasm] + Octadecenoate (n-C18:1) [periplasm] -> H+ [cytosol] + Octadecenoate (n-C18:1) [cytosol] | several | - | - | -
Pdima translocase | Phthiocerol dimycocerosate A (Mtb) [cytosol] -> Phthiocerol dimycocerosate A (Mtb) [extracellular space] | several | - | - | -
Phosphate transport in/out via three Na+ symporter | 3 Sodium [extracellular space] + Phosphate [extracellular space] -> 3 Sodium [cytosol] + Phosphate [cytosol] | several | - | WP_076502720.1 | -
Nicotinamide riboside transport into periplasm | N Ribosylnicotinamide C11H15N2O5 [extracellular space] -> N Ribosylnicotinamide C11H15N2O5 [periplasm] | several | - | - | -
Nicotinamide riboside transport | N Ribosylnicotinamide C11H15N2O5 [periplasm] -> N Ribosylnicotinamide C11H15N2O5 [cytosol] | several | - | WP_076497651.1 | -
Sulfate transport in via proton symport | H+ [extracellular space] + Sulfate [extracellular space] -> H+ [cytosol] + Sulfate [cytosol] | several | - | WP_076497546.1 or WP_076502724.1 | -
Spermidine transport via ABC system | ATP [cytosol] + H2O [cytosol] + Spermidine [extracellular space] -> ADP [cytosol] + H+ [cytosol] + Phosphate [cytosol] + Spermidine [cytosol] | several | 3.6.3.31 | - | -
Sulfur diffusion | Sulfur [extracellular space] <-> Sulfur [cytosol] | several | - | none (spontaneous) | -
Thymidine transport in via proton symport | H+ [extracellular space] + Thymidine [extracellular space] -> H+ [cytosol] + Thymidine [cytosol] | several | - | WP_076502668.1 | -
Trehalose transport via PEP:Pyr PTS | Phosphoenolpyruvate [cytosol] + Trehalose [extracellular space] -> Pyruvate [cytosol] + Alpha,alpha'-Trehalose 6-phosphate [cytosol] | several | 2.7.1.69 | - | -
Oligo-xylan ABC transport | ATP [cytosol] + H2O [cytosol] + Xylan (4 backbone units, 1 glcur side chain) [extracellular space] -> ADP [cytosol] + H+ [cytosol] + Phosphate [cytosol] + Xylan (4 backbone units, 1 glcur side chain) [cytosol] | several | - | - | -
D-xylose transport in via proton symport | H+ [extracellular space] + D-Xylose [extracellular space] -> H+ [cytosol] + D-Xylose [cytosol] | several | - | WP_076502433.1 | -
Zinc transport out via antiport | Zinc [cytosol] + H+ [extracellular space] + Potassium [extracellular space] -> H+ [cytosol] + Potassium [cytosol] + Zinc [extracellular space] | several | - | WP_076502635.1 | -

Genes: WP_076502433.1, WP_076498603.1, WP_076502695.1, WP_076502635.1, WP_076499232.1, WP_076502589.1, WP_076502668.1, WP_076501972.1, WP_076497505.1, WP_076502624.1, WP_076499695.1, WP_076501264.1, WP_076497447.1, WP_076503070.1, WP_076497900.1, WP_076500641.1, WP_076502661.1, WP_076499669.1, WP_076498461.1, WP_076502720.1, WP_076497651.1, WP_076497546.1, WP_076502724.1